Selenocysteinyl-tRNA(Sec) biosynthesis in Zoogloea oleivorans

Class: Aminoacyl-tRNA biosynthesis. Proteins placed by automatic annotation (unreviewed entries).

Sub-pathway: L-seryl-tRNA(Sec) from L-serine and tRNA(Sec)
Step 1 of 1: serine--tRNA ligase (EC 6.1.1.11). Genes: serS (ETQ85_07605, A0A6C2D0N6)
  tRNA(Sec) + L-serine + ATP = L-seryl-tRNA(Sec) + AMP + diphosphate + H(+) [RHEA:42580]
  tRNA(Ser) + L-serine + ATP = L-seryl-tRNA(Ser) + AMP + diphosphate + H(+) [RHEA:12292]
